Hypericibacter-adhaerens (paromita98/RECONSTRUCTION-OF-GENOME-SCALE-METABOLIC-MODEL): ketogenesis
Organism: Hypericibacter adhaerens
7 reactions and 10 genes.

- NAD + (R)-3-Hydroxybutanoate ⇌ H+ + NADH + Acetoacetate in the cytosol. (R)-3-Hydroxybutanoate:NAD+ oxidoreductase (EC 1.1.1.30), encoded by NZ_CP042582_1_2997074_2997841. KEGG R01361; MetaNetX MNXR96232.
- H+ + Acetoacetate → CO2 + Acetone in the cytosol. Acetoacetate carboxy-lyase (acetone-forming) (EC 4.1.1.4), encoded by NZ_CP042582_1_2997861_2998604. KEGG R01366; MetaNetX MNXR95442.
- 3-Hydroxy-3-(4-methylpent-3-en-1-yl)glutaryl-CoA ⇌ Acetate + 7-Methyl-3-oxo-6-octenoyl-CoA in the cytosol. 3-hydroxy-3-(4-methylpent-3-en-1-yl)glutaryl-CoA acetate-lyase (7-methyl-3-oxooct-6-enoyl-CoA-forming) (EC 4.1.3.4), encoded by NZ_CP042582_1_2126001_2126873. KEGG R08090; MetaNetX MNXR111669.
- 2 Acetyl-CoA ⇌ CoA + Acetoacetyl-CoA in the cytosol. Acetyl-CoA:acetyl-CoA C-acetyltransferase (EC 2.3.1.9), encoded by NZ_CP042582_1_2041346_2042512 or NZ_CP042582_1_4502421_4503593 or NZ_CP042582_1_4973079_4971922 or NZ_CP042582_1_5308661_5309782 or NZ_CP042582_1_709560_708397. KEGG R00238; MetaNetX MNXR95194.
- H2O + Acetyl-CoA + Acetoacetyl-CoA → H+ + CoA + HMG-CoA in the cytosol. acetyl-CoA:acetoacetyl-CoA C-acetyltransferase (thioester-hydrolysing, carboxymethyl-forming) (EC 2.3.3.10, 4.1.3.5), no gene assigned. KEGG R01978; MetaNetX MNXR107257.
- HMG-CoA → Acetyl-CoA + Acetoacetate in the cytosol. (S)-3-hydroxy-3-methylglutaryl-CoA acetoacetate-lyase (acetyl-CoA-forming) (EC 4.1.3.4), encoded by NZ_CP042582_1_2126001_2126873. KEGG R01360; MetaNetX MNXR106950.
- Acetyl-CoA + Butyryl-CoA ⇌ CoA + 3-Oxohexanoyl-CoA in the cytosol. butanoyl-CoA:acetyl-CoA C-butanoyltransferase (EC 2.3.1.9, 2.3.1.16), encoded by NZ_CP042582_1_4502391_4503671 or NZ_CP042582_1_4973085_4971922. KEGG R01177; MetaNetX MNXR95196.

Genes: NZ_CP042582_1_2041346_2042512, NZ_CP042582_1_4502421_4503593, NZ_CP042582_1_4973079_4971922, NZ_CP042582_1_5308661_5309782, NZ_CP042582_1_709560_708397, NZ_CP042582_1_4502391_4503671, NZ_CP042582_1_4973085_4971922, NZ_CP042582_1_2126001_2126873, NZ_CP042582_1_2997074_2997841, NZ_CP042582_1_2997861_2998604